Organism: Arabidopsis thaliana
Source: MapMan bin assignment (MapMan store resource 532)

Genes assigned to this bin (1):
- LHCB6 (light harvesting complex photosystem II subunit 6)

MapMan bin: Photosynthesis > photophosphorylation > photosystem II > LHC-II complex > component LHCb6
Identifier: 1.1.1.1.4
Parent bin: Photosynthesis > photophosphorylation > photosystem II > LHC-II complex
